PpGpp biosynthesis in Streptomyces solincola

Class: Purine metabolism. Proteins placed by automatic annotation (unreviewed entries).

Sub-pathway: ppGpp from GTP
Step 1 of 2: GTP diphosphokinase (EC 2.7.6.5). Genes: C6N75_22850 (A0A2S9PRE4)
  GTP + ATP = guanosine 3'-diphosphate 5'-triphosphate + AMP [RHEA:22088]
